Target: Apoe
Organism: Mus musculus (translated from human by orthology)
Identifier: P08226
Protein name: Apolipoprotein E

Regulation collected from pathway and interaction resources:
Apoa1 (Apolipoprotein A-I) activates Apoe [SIGNOR, Wang; PMID 20642861]
Csnk2a1 (Casein kinase II subunit alpha) acts on Apoe [PhosphoSite, iPTMnet; PMID 15882073]
Lipc (Hepatic triacylglycerol lipase) activates Apoe [AlzPathway, Wang; PMID 9869645]
Lpl (Lipoprotein lipase) activates Apoe [AlzPathway, Wang; PMID 9869645]
Sort1 (Sortilin) activates Apoe [SIGNOR; PMID 23283348]
Zic1 (Zinc finger protein ZIC 1) acts on Apoe [SPIKE; PMID 11038359]
Zic2 acts on Apoe [SPIKE; PMID 11038359]
Signalling regulators without a cited paper, each activates Apoe: Apoa5, Ldlrap1 [Wang]
Nr1h3 (Oxysterols receptor LXR-alpha) induces transcription of Apoe [ARACNe-GTEx, ExTRI, GEREDB, TFactS, DoRothEA confidence A; PMID 11149950, 12454263, 15292368, 15949682, 16461908, 19218241, 19229075, 19258656, 19342446, 20419060]
Sp1 induces transcription of Apoe [ExTRI, GEREDB, TFactS, TRRD, TRRUST, DoRothEA confidence A; PMID 11229886, 15670754, 18467438, 2188976]
Nr2c2 (Nuclear receptor subfamily 2 group C member 2) induces transcription of Apoe [ExTRI, GEREDB, NTNU.Curated; PMID 12954636, 15670754, 19800043]
Atf4 (Cyclic AMP-dependent transcription factor ATF-4) induces transcription of Apoe [ExTRI, TRRUST, DoRothEA confidence D; PMID 22028770]
Foxm1 induces transcription of Apoe [ExTRI, NTNU.Curated, TRRUST, DoRothEA confidence D; PMID 11229886]
Ppard (Peroxisome proliferator-activated receptor delta) represses transcription of Apoe [ExTRI, NTNU.Curated; PMID 11557774]
Zic1 (Zinc finger protein ZIC 1) induces transcription of Apoe [DoRothEA-A, ExTRI, HOCOMOCO, NTNU.Curated, PAZAR, TFe, DoRothEA confidence A; PMID 11038359]
Zic2 induces transcription of Apoe [ExTRI, NTNU.Curated, TFe, DoRothEA confidence A; PMID 11038359]
Transcription factors without a cited paper, each regulates transcription of Apoe: Stat1 [PAZAR, RegNetwork, TRED, DoRothEA confidence A]
Binding partners, no direction known: A2m [HINT, HPRD, Lit-BM-17; PMID 9831625, 21163940]; Apoe [BioGRID, HINT, HPRD, IntAct; PMID 38690851, 15182176, 32015549, 32081433, 7566652, 9147408, 8245722]; Cntf [HINT, HPRD; PMID 9236223]; Hp [IntAct, Lit-BM-17, SPIKE; PMID 19758344]; Prnp [HPRD, SPIKE; PMID 15146195, 16713569]; Snca [HINT, IntAct; PMID 26921451, 28887769, 31270237]